Glycolysis / Gluconeogenesis in Erwinia gerundensis
Subsystem of EMBL GEMs Erwinia gerundensis, a genome-scale metabolic model of Erwinia gerundensis. It holds 23 reactions and 38 genes.
The model file names no subsystems; reactions are grouped by the subsystem or pathway that their identifiers have in BiGG, VMH, KEGG or MetaCyc, so a group may be only a fragment of its pathway.

1. Alcohol dehydrogenase (ethanol, NADP), EC 1.1.1.1, 1.1.1.184, 1.1.1.2
   Ethanol + NADP+ ⇌ Acetaldehyde + H+ + NADPH  (cytosol)
   Genes: ahr [WP_067426947_1] or J9874_RS06170 [WP_067431637_1] or WP_067434211.1

2. Enolase, EC 4.2.1.11
   D-Glycerate 2-phosphate ⇌ H2O + Phosphoenolpyruvate  (cytosol)
   Genes: eno [WP_067433242_1]

3. Pyruvate kinase, EC 2.7.1.40
   ADP + H+ + Phosphoenolpyruvate → ATP + Pyruvate  (cytosol)
   Genes: fabF [WP_067429634_1] or pykF [WP_067430308_1] or pyk [WP_067431423_1]

4. Pyruvate dehydrogenase, EC 2.3.1.12
   CoA + NAD+ + Pyruvate → Acetyl-CoA + CO2 + NADH  (cytosol)
   Genes: WP_067427999.1 and WP_067428000.1 and lpdA [WP_067435126_1]

5. Phosphoenolpyruvate synthase, EC 2.7.9.2
   ATP + H2O + Pyruvate → AMP + 2 H+ + Phosphoenolpyruvate + Phosphate  (cytosol)
   Genes: WP_067430275.1

6. Glucose-1-phosphatase, EC 3.1.3.10
   D-Glucose 1-phosphate + H2O → D-Glucose + Phosphate  (periplasm)
   Genes: WP_067429358.1

7. Phosphoglycerate mutase, EC 5.4.2.12
   D-Glycerate 2-phosphate ⇌ 3-Phospho-D-glycerate  (cytosol)
   Genes: gpmB [WP_067427849_1] or gpmA [WP_067428832_1] or J9874_RS08215 [WP_067430451_1]

8. Phosphoglycerate kinase, EC 2.7.2.3
   3-Phospho-D-glycerate + ATP ⇌ 3-Phospho-D-glyceroyl phosphate + ADP  (cytosol)
   Genes: pgk [WP_067433479_1]

9. Glyceraldehyde-3-phosphate dehydrogenase, EC 1.2.1.59
   Glyceraldehyde 3-phosphate + NAD+ + Phosphate ⇌ 3-Phospho-D-glyceroyl phosphate + H+ + NADH  (cytosol)
   Genes: gapA [WP_067431125_1]

10. Fructose-bisphosphate aldolase, EC 4.1.2.13
   D-Fructose 1,6-bisphosphate ⇌ Dihydroxyacetone phosphate + Glyceraldehyde 3-phosphate  (cytosol)
   Genes: WP_067430660.1 or fbaA [WP_067433476_1]

11. Triose-phosphate isomerase, EC 5.3.1.1
   Dihydroxyacetone phosphate ⇌ Glyceraldehyde 3-phosphate  (cytosol)
   Genes: tpiA [WP_067426706_1]

12. Fructose-bisphosphatase, EC 3.1.3.11
   D-Fructose 1,6-bisphosphate + H2O → D-Fructose 6-phosphate + Phosphate  (cytosol)
   Genes: glpX [WP_067426721_1] or fbp [WP_067433911_1]

13. Phosphofructokinase, EC 2.7.1.11
   ATP + D-Fructose 6-phosphate → ADP + D-Fructose 1,6-bisphosphate + H+  (cytosol)
   Genes: pfkA [WP_067426698_1] or WP_067430669.1

14. Glucose-6-phosphate isomerase, EC 5.3.1.9
   D-Glucose 6-phosphate ⇌ D-Fructose 6-phosphate  (cytosol)
   Genes: WP_067434325.1

15. Glucose-1-phosphatase, EC 3.1.3.10
   D-Glucose 1-phosphate + H2O → D-Glucose + Phosphate  (cytosol)
   Genes: WP_067429358.1

16. Hexokinase (D-glucose:ATP), EC 2.7.1.2
   ATP + D-Glucose → ADP + D-Glucose 6-phosphate + H+  (cytosol)
   Genes: nagC [WP_067428686_1] or mlc [WP_067430454_1] or WP_067432659.1 or J9874_RS18810 [WP_067436489_1]

17. Glucose-6-phosphate phosphatase, EC 3.1.3.9
   D-Glucose 6-phosphate + H2O → D-Glucose + Phosphate  (cytosol)
   Genes: WP_067428591.1

18. 1,4-alpha-glucan branching enzyme (glycogen -> bglycogen), EC 2.4.1.18
   Glycogen → Branching glycogen  (cytosol)
   Genes: glgB [WP_067427185_1]

19. Glycogen phosphorylase, EC 2.4.1.1
   Branching glycogen + Phosphate → D-Glucose 1-phosphate  (cytosol)
   Genes: glgP [WP_067427194_1] or WP_067427211.1

20. Glucose-1-phosphate adenylyltransferase, EC 2.7.7.27
   ATP + D-Glucose 1-phosphate + H+ → ADPglucose + Diphosphate  (cytosol)
   Genes: glgC [WP_067427189_1]

21. Glycogen synthase (ADPGlc), EC 2.4.1.21
   ADPglucose → ADP + Glycogen + H+  (cytosol)
   Genes: WP_067426664.1 or glgA [WP_067427192_1]

22. Glycogen phosphorylase
   Glycogen + Phosphate → D-Glucose 1-phosphate  (cytosol)
   Genes: glgP [WP_067427194_1] or WP_067427211.1

23. Glycogen debranching enzyme (bglycogen -> glycogen), EC 2.4.1.18
   Branching glycogen → Glycogen  (cytosol)
   Genes: WP_067427186.1 or glgX [WP_067434323_1]

Genes: ahr, J9874_RS06170, WP_067434211.1, eno, WP_067430660.1, fbaA, glpX, fbp, WP_067429358.1, WP_067428591.1, gapA, glgB, glgP, WP_067427211.1, WP_067426664.1, glgA, WP_067427186.1, glgX, glgC, nagC, mlc, WP_067432659.1, J9874_RS18810, WP_067427999.1, WP_067428000.1, lpdA, pfkA, WP_067430669.1, WP_067434325.1, pgk, gpmB, gpmA, J9874_RS08215, WP_067430275.1, fabF, pykF, pyk, tpiA